Organism: Prauserella marina DSM 45268, genome GCF_002240355.1 (Actinomycetota); 7 of 9 orthologous groups of one pathway present.

- FolE, GTP cyclohydrolase I (COG0302; EC 3.5.4.16): BAY61_RS29130 (WP_091803844.1, 189 aa)
- NIF3, GTP cyclohydrolase II (COG0327; EC 3.5.4.16): BAY61_RS04485 (WP_091810306.1, 267 aa)
- FolB, Dihydroneopterin aldolase (COG1539; EC 4.1.2.25): BAY61_RS29120 (WP_091802948.1, 120 aa)
- FolK, 7,8-dihydro-6-hydroxymethylpterin-pyrophosphokinase (COG0801; EC 2.7.6.3): BAY61_RS29115 (WP_091802951.1, 163 aa)
- FolP, Dihydropteroate synthase (COG0294; EC 2.5.1.15): BAY61_RS18660 (WP_245865223.1, 280 aa), BAY61_RS22700 (WP_091807941.1, 278 aa), BAY61_RS29125 (WP_091803847.1, 275 aa)
- FolC, Folylpolyglutamate synthase/Dihydrofolate synthase (COG0285; EC 6.3.2.12;EC 6.3.2.17): BAY61_RS08850 (WP_091798482.1, 493 aa)
- FolA, Dihydrofolate reductase (COG0262; EC 1.5.1.3): BAY61_RS01495 (WP_091801542.1, 190 aa), BAY61_RS05225 (WP_170140082.1, 184 aa), BAY61_RS09380 (WP_091795148.1, 194 aa), BAY61_RS13085 (WP_091797559.1, 182 aa), BAY61_RS13405 (WP_091797739.1, 195 aa), BAY61_RS15715 (WP_170140192.1, 198 aa), BAY61_RS17930 (WP_091808726.1, 191 aa), BAY61_RS19325 (WP_211323535.1, 180 aa), BAY61_RS22480 (WP_091809524.1, 201 aa), BAY61_RS24975 (WP_091807065.1, 199 aa), BAY61_RS27005 (WP_245865463.1, 201 aa), BAY61_RS28590 (WP_091803190.1, 194 aa), BAY61_RS31705 (WP_091806629.1, 201 aa)
Not found in this genome: FolE2 (COG1469), PhoA (COG1785)

Pathway or system: Folate biosynthesis.
